Organism: Brassica napus
Source: PlantRegMap
Method: promoter motif matches that lie in conserved elements or pass the FunTFBS conservation filter

Targets with a functional binding site (FunTFBS) (1096):
BnaA01g00330D, BnaA01g00340D, BnaA01g01430D, BnaA01g01920D, BnaA01g01930D, BnaA01g02450D, BnaA01g02690D, BnaA01g05040D, BnaA01g06380D, BNAA01G06860D, BnaA01g08640D, BnaA01g09250D, BnaA01g09260D, BnaA01g13670D, BnaA01g14910D, BnaA01g15410D, BnaA01g16960D, BnaA01g17960D, BnaA01g19680D, BnaA01g20380D, BnaA01g20770D, BnaA01g21170D, BnaA01g23660D, BnaA01g25830D, BnaA01g25840D,
BnaA01g25910D, BnaA01g26190D, BnaA01g26780D, BnaA01g28930D, BnaA01g30290D, BnaA01g30580D, BnaA01g31810D, BnaA01g32290D, BnaA01g32300D, BnaA01g32900D, BnaA01g32910D, BnaA01g33310D, BnaA01g33520D, BnaA02g01330D, BnaA02g01350D, BnaA02g01980D, BnaA02g02390D, BnaA02g04500D, BnaA02g05110D, BnaA02g05570D, BnaA02g06330D, BnaA02g07180D, BnaA02g07560D, BnaA02g09870D, BnaA02g10490D,
BnaA02g10830D, BnaA02g11500D, BnaA02g12880D, BnaA02g15400D, BnaA02g16450D, BnaA02g19640D, BnaA02g19940D, BnaA02g22560D, BnaA02g23590D, BnaA02g24970D, BnaA02g25950D, BnaA02g26230D, BnaA02g26270D, BnaA02g28080D, BnaA02g28460D, BnaA02g28470D, BnaA02g28480D, BnaA02g28850D, BnaA02g29450D, BnaA02g29820D, BnaA02g30310D, BnaA02g31550D, BnaA02g33920D, BnaA02g34370D, BnaA02g34820D,
BnaA02g35830D, BnaA03g00660D, BnaA03g01260D, BnaA03g01850D, BnaA03g01870D, BnaA03g01980D, BnaA03g02930D, BnaA03g03050D, BnaA03g03530D, BNAA03G04060D, BnaA03g04120D, BnaA03g04300D, BnaA03g05570D, BnaA03g07060D, BnaA03g07070D, BnaA03g07140D, BnaA03g07690D, BnaA03g08480D, BnaA03g09590D, BnaA03g09740D, BnaA03g10610D, BnaA03g10650D, BnaA03g11090D, BnaA03g12400D, BnaA03g12630D,
BnaA03g13290D, BnaA03g13490D, BnaA03g13760D, BnaA03g13970D, BnaA03g14320D, BnaA03g16390D, BnaA03g16400D, BnaA03g16430D, BnaA03g17680D, BnaA03g17740D, BnaA03g17980D, BnaA03g17990D, BnaA03g20550D, BnaA03g22170D, BnaA03g22400D, BnaA03g23240D, BnaA03g23720D, BnaA03g23950D, BnaA03g26200D, BnaA03g26580D, BnaA03g27370D, BnaA03g27600D, BnaA03g27610D, BnaA03g28090D, BnaA03g28530D,
BnaA03g29320D, BnaA03g29540D, BnaA03g29550D, BnaA03g29670D, BnaA03g30420D, BnaA03g31340D, BnaA03g31900D, BnaA03g31990D, BnaA03g33800D, BnaA03g34850D, BnaA03g35410D, BnaA03g35530D, BnaA03g40890D, BnaA03g41690D, BnaA03g44650D, BNAA03G45880D, BnaA03g46120D, BnaA03g47200D, BnaA03g47490D, BnaA03g47500D, BnaA03g49710D, BnaA03g51910D, BnaA03g52840D, BnaA03g53000D, BnaA03g53850D,
BnaA03g55550D, BnaA03g55560D, BnaA03g56530D, BnaA03g58160D, BnaA03g58170D, BnaA03g59180D, BnaA03g60570D, BNAA04G00480D, BnaA04g01900D, BnaA04g01910D, BnaA04g02330D, BnaA04g03420D, BnaA04g03520D, BnaA04g05680D, BnaA04g06670D, BnaA04g07440D, BnaA04g09010D, BnaA04g09950D, BnaA04g10140D, BnaA04g10470D, BnaA04g11950D, BnaA04g12370D, BnaA04g12380D, BnaA04g13490D, BnaA04g17630D,
BnaA04g18800D, BnaA04g19330D, BnaA04g21750D, BnaA04g22840D, BnaA04g23490D, BnaA04g23710D, BnaA04g24390D, BnaA04g25830D, BnaA04g28350D, BnaA04g28490D, BnaA04g28760D, BnaA05g00540D, BnaA05g00790D, BnaA05g01320D, BnaA05g01670D, BnaA05g04860D, BnaA05g05360D, BnaA05g08240D, BnaA05g08280D, BnaA05g08290D, BnaA05g09620D, BnaA05g10060D, BnaA05g10860D, BnaA05g12370D, BnaA05g13520D,
BnaA05g13690D, BnaA05g13700D, BnaA05g14430D, BnaA05g15090D, BnaA05g15870D, BnaA05g16610D, BnaA05g16980D, BnaA05g16990D, BnaA05g18580D, BnaA05g22400D, BnaA05g25020D, BnaA05g25840D, BNAA05G26800D, BnaA05g27600D, BnaA05g27610D, BnaA05g28820D, BnaA05g28830D, BnaA05g28890D, BnaA05g28990D, BnaA05g29500D, BnaA05g29860D, BnaA05g30070D, BnaA05g30090D, BnaA05g31140D, BnaA05g31340D,
BnaA05g32950D, BnaA05g33380D, BnaA05g33480D, BnaA05g34440D, BnaA05g35000D, BnaA05g36200D, BnaA05g36370D, BnaA06g00730D, BnaA06g00910D, BnaA06g01360D, BnaA06g03230D, BnaA06g03930D, BnaA06g05560D, BnaA06g06210D, BNAA06G06610D, BnaA06g06660D, BnaA06g07760D, BnaA06g08480D, BnaA06g08640D, BnaA06g08720D, BnaA06g09590D, BnaA06g10810D, BnaA06g11570D, BnaA06g11900D, BnaA06g12670D,
BnaA06g13300D, BnaA06g13690D, BnaA06g13900D, BnaA06g13910D, BnaA06g14160D, BnaA06g15920D, BnaA06g16680D, BnaA06g17130D, BnaA06g22660D, BnaA06g24040D, BNAA06G24050D, BnaA06g24320D, BnaA06g24990D, BnaA06g25010D, BnaA06g27450D, BnaA06g28140D, BnaA06g30590D, BnaA06g30610D, BnaA06g30910D, BnaA06g33660D, BnaA06g33880D, BnaA06g33910D, BnaA06g34170D, BnaA06g34940D, BnaA06g36120D,
BnaA06g36130D, BnaA06g36840D, BnaA06g36860D, BnaA06g38640D, BnaA06g39510D, BnaA06g40050D, BnaA07g01120D, BnaA07g03680D, BnaA07g04610D, BnaA07g08070D, BnaA07g08800D, BnaA07g11190D, BnaA07g11250D, BnaA07g11860D, BnaA07g12710D, BnaA07g13270D, BnaA07g16150D, BnaA07g16580D, BnaA07g16820D, BnaA07g18310D, BnaA07g18870D, BnaA07g19650D, BnaA07g19660D, BnaA07g19940D, BnaA07g21840D,
BnaA07g22050D, BnaA07g22690D, BnaA07g22770D, BnaA07g23860D, BnaA07g24360D, BnaA07g25160D, BnaA07g26250D, BnaA07g27160D, BnaA07g27710D, BnaA07g28480D, BnaA07g28490D, BnaA07g29410D, BnaA07g29660D, BnaA07g31830D, BnaA07g32240D, BnaA07g33160D, BnaA07g34160D, BnaA07g35230D, BnaA07g35240D, BnaA07g35480D, BnaA07g35490D, BnaA07g35500D, BnaA07g36320D, BnaA07g38100D, BnaA07g38940D,
BnaA08g01960D, BnaA08g02200D, BNAA08G02240D, BnaA08g05560D, BnaA08g07230D, BnaA08g08100D, BnaA08g09120D, BnaA08g11020D, BnaA08g11190D, BnaA08g12840D, BnaA08g13440D, BnaA08g13900D, BnaA08g15360D, BnaA08g15770D, BnaA08g15970D, BnaA08g16710D, BnaA08g17240D, BnaA08g17250D, BnaA08g17260D, BnaA08g18000D, BnaA08g19710D, BnaA08g19970D, BnaA08g20380D, BnaA08g21810D, BnaA08g24130D,
BnaA08g25550D, BnaA08g27350D, BnaA08g28760D, BnaA08g30470D, BNAA08G31220D, BnaA08g31230D, BnaA09g00690D, BNAA09G01150D, BnaA09g01630D, BnaA09g02000D, BnaA09g04560D, BnaA09g05460D, BnaA09g06070D, BnaA09g06140D, BnaA09g06730D, BnaA09g06780D, BnaA09g07510D, BnaA09g08490D, BnaA09g08910D, BnaA09g10260D, BnaA09g11970D, BnaA09g16720D, BNAA09G17220D, BnaA09g17600D, BnaA09g19510D,
BnaA09g19520D, BnaA09g20890D, BnaA09g22530D, BnaA09g24270D, BnaA09g24740D, BnaA09g24940D, BnaA09g25140D, BnaA09g25210D, BnaA09g26520D, BnaA09g28240D, BnaA09g28830D, BnaA09g29210D, BnaA09g31400D, BnaA09g31700D, BnaA09g34480D, BnaA09g35950D, BnaA09g35960D, BnaA09g36870D, BnaA09g36960D, BnaA09g39340D, BnaA09g40160D, BnaA09g41010D, BnaA09g42220D, BnaA09g43440D, BnaA09g44080D,
BnaA09g44340D, BnaA09g44520D, BnaA09g44800D, BnaA09g45460D, BnaA09g47250D, BnaA09g47800D, BnaA09g49670D, BnaA09g49980D, BnaA09g50520D, BnaA09g51210D, BnaA09g51470D, BnaA09g52430D, BnaA09g52470D, BnaA09g52910D, BnaA09g53390D, BnaA09g53680D, BnaA09g53690D, BnaA09g53960D, BNAA09G54510D, BnaA09g54920D, BnaA09g55200D, BnaA09g55950D, BnaA09g56290D, BnaA09g56810D, BnaA10g01420D,
BnaA10g01430D, BnaA10g01940D, BnaA10g02980D, BnaA10g03550D, BnaA10g04150D, BnaA10g06190D, BnaA10g06440D, BnaA10g06760D, BnaA10g07130D, BnaA10g10280D, BnaA10g10290D, BnaA10g10820D, BnaA10g10830D, BnaA10g10950D, BnaA10g11870D, BnaA10g12260D, BnaA10g12460D, BnaA10g12880D, BnaA10g14040D, BnaA10g14860D, BnaA10g15300D, BnaA10g15310D, BnaA10g15380D, BNAA10G15770D, BnaA10g15980D,
BnaA10g16640D, BnaA10g17380D, BnaA10g18020D, BnaA10g19720D, BnaA10g20010D, BnaA10g20020D, BnaA10g21060D, BnaA10g21160D, BnaA10g21600D, BnaA10g21950D, BnaA10g22560D, BnaA10g22900D, BnaA10g23220D, BnaA10g23250D, BnaA10g23260D, BnaA10g23570D, BnaA10g24410D, BnaA10g24870D, BnaA10g24880D, BnaA10g25610D, BnaA10g25650D, BnaA10g26530D, BnaA10g26650D, BnaA10g26900D, BnaA10g26920D,
BnaA10g27280D, BnaA10g27350D, BnaA10g27650D, BnaA10g27770D, BnaA10g27950D, BnaA10g29080D, BnaA10g29190D, BnaA10g29240D, BnaAnng00840D, BnaAnng01090D, BnaAnng01630D, BnaAnng01640D, BnaAnng01690D, BnaAnng02760D, BnaAnng04840D, BnaAnng12260D, BnaAnng12650D, BnaAnng12660D, BnaAnng14940D, BnaAnng15660D, BnaAnng16350D, BnaAnng16380D, BnaAnng16460D, BnaAnng16560D, BnaAnng16570D,
BnaAnng19930D, BnaAnng20290D, BnaAnng21410D, BnaAnng23040D, BnaAnng25900D, BnaAnng27670D, BnaAnng28190D, BnaAnng29160D, BnaAnng29420D, BnaAnng29430D, BnaAnng29510D, BNAANNG30210D, BnaAnng31310D, BnaAnng34580D, BnaAnng36180D, BnaAnng36490D, BnaAnng37020D, BnaAnng38920D, BnaC01g02360D, BnaC01g02410D, BnaC01g03710D, BnaC01g05800D, BnaC01g07760D, BnaC01g08620D, BnaC01g10010D,
BnaC01g10860D, BnaC01g10970D, BnaC01g11510D, BnaC01g12300D, BnaC01g12460D, BnaC01g13490D, BnaC01g16700D, BnaC01g17150D, BnaC01g17900D, BNAC01G18310D, BnaC01g18350D, BnaC01g19110D, BnaC01g20710D, BNAC01G21240D, BnaC01g22200D, BnaC01g22240D, BnaC01g22330D, BnaC01g25220D, BnaC01g26020D, BnaC01g26270D, BnaC01g26350D, BnaC01g26590D, BnaC01g28610D, BnaC01g29560D, BnaC01g33100D,
BnaC01g33510D, BnaC01g34040D, BnaC01g34590D, BnaC01g36000D, BnaC01g37620D, BnaC01g37670D, BnaC01g38590D, BnaC01g38640D, BnaC01g38980D, BnaC01g39340D, BnaC01g39810D, BnaC01g40380D, BnaC01g40800D, BnaC01g41390D, BnaC01g41640D, BnaC02g00320D, BnaC02g02000D, BnaC02g02730D, BnaC02g05120D, BnaC02g05360D, BnaC02g05870D, BnaC02g06500D, BnaC02g07930D, BnaC02g08480D, BnaC02g09420D,
BnaC02g09460D, BnaC02g10140D, BnaC02g10160D, BnaC02g12130D, BnaC02g12930D, BnaC02g13000D, BnaC02g15020D, BnaC02g15840D, BnaC02g16360D, BnaC02g20740D, BnaC02g21890D, BnaC02g22690D, BnaC02g22980D, BnaC02g23260D, BnaC02g28000D, BnaC02g29130D, BnaC02g32870D, BnaC02g33420D, BnaC02g34370D, BnaC02g34430D, BnaC02g36570D, BnaC02g37900D, BnaC02g40650D, BnaC02g41880D, BnaC02g42730D,
BnaC02g43290D, BnaC02g45720D, BnaC02g46190D, BnaC02g48820D, BnaC03g00320D, BnaC03g00330D, BnaC03g00660D, BnaC03g00670D, BnaC03g01630D, BnaC03g02360D, BnaC03g02370D, BnaC03g02580D, BnaC03g02860D, BnaC03g03500D, BnaC03g04330D, BnaC03g05660D, BnaC03g05710D, BnaC03g05830D, BnaC03g07200D, BnaC03g08960D, BnaC03g08970D, BnaC03g09060D, BnaC03g09070D, BnaC03g10010D, BnaC03g10020D,
BnaC03g10340D, BnaC03g10810D, BnaC03g10960D, BnaC03g11600D, BnaC03g13300D, BnaC03g13860D, BnaC03g15050D, BnaC03g15160D, BnaC03g15690D, BNAC03G16100D, BnaC03g19510D, BnaC03g19740D, BnaC03g19750D, BnaC03g19810D, BnaC03g20320D, BnaC03g22400D, BnaC03g22870D, BnaC03g23140D, BnaC03g27970D, BnaC03g28490D, BnaC03g29900D, BNAC03G31450D, BnaC03g33120D, BnaC03g34500D, BnaC03g36510D,
BnaC03g36630D, BnaC03g36730D, BnaC03g37560D, BnaC03g38340D, BnaC03g38350D, BnaC03g38400D, BnaC03g39030D, BnaC03g39420D, BnaC03g40500D, BnaC03g40570D, BnaC03g40580D, BnaC03g41600D, BnaC03g42820D, BnaC03g45740D, BNAC03G46860D, BnaC03g48580D, BnaC03g49090D, BnaC03g49530D, BnaC03g51380D, BnaC03g51500D, BnaC03g51510D, BnaC03g52750D, BnaC03g54690D, BnaC03g56270D, BnaC03g56280D,
BnaC03g56640D, BnaC03g57280D, BnaC03g57320D, BnaC03g57660D, BnaC03g59760D, BnaC03g59820D, BnaC03g60380D, BnaC03g61470D, BnaC03g61900D, BnaC03g63090D, BnaC03g63100D, BnaC03g65880D, BnaC03g66000D, BnaC03g66050D, BnaC03g66110D, BnaC03g70710D, BnaC03g70850D, BnaC03g70860D, BnaC03g71230D, BnaC03g73230D, BnaC03g73530D, BnaC03g77030D, BnaC03g77820D, BnaC03g78200D, BnaC04g00470D,
BnaC04g00560D, BnaC04g00920D, BnaC04g00930D, BnaC04g01280D, BnaC04g04200D, BnaC04g04270D, BnaC04g04870D, BnaC04g05050D, BnaC04g06090D, BnaC04g06100D, BnaC04g09260D, BnaC04g10060D, BnaC04g11540D, BnaC04g11760D, BnaC04g12380D, BnaC04g14990D, BnaC04g17710D, BnaC04g21140D, BnaC04g21190D, BnaC04g21820D, BnaC04g21830D, BnaC04g22510D, BnaC04g23500D, BnaC04g25330D, BnaC04g27570D,
BnaC04g27720D, BnaC04g27740D, BnaC04g28400D, BnaC04g29180D, BnaC04g29650D, BnaC04g32300D, BnaC04g32740D, BnaC04g33750D, BnaC04g35630D, BnaC04g39660D, BNAC04G40700D, BnaC04g41960D, BnaC04g42060D, BnaC04g43210D, BnaC04g45130D, BnaC04g45880D, BnaC04g45940D, BNAC04G49110D, BnaC04g49900D, BnaC04g50760D, BnaC04g52130D, BnaC04g52960D, BnaC04g54370D, BnaC04g55460D, BnaC04g55770D,
BnaC04g55980D, BnaC04g56520D, BnaC04g56860D, BnaC05g01520D, BnaC05g01920D, BnaC05g02950D, BnaC05g03210D, BnaC05g03470D, BNAC05G04270D, BnaC05g04730D, BnaC05g07210D, BnaC05g08330D, BNAC05G08500D, BnaC05g09820D, BnaC05g10020D, BnaC05g12320D, BnaC05g13750D, BnaC05g14850D, BnaC05g15320D, BnaC05g15330D, BnaC05g18520D, BnaC05g18680D, BnaC05g19390D, BnaC05g20960D, BnaC05g22310D,
BnaC05g25420D, BnaC05g26280D, BnaC05g26650D, BnaC05g28320D, BnaC05g29220D, BnaC05g29230D, BnaC05g29830D, BnaC05g29840D, BnaC05g29940D, BnaC05g30450D, BnaC05g30500D, BnaC05g31140D, BnaC05g33090D, BnaC05g34570D, BnaC05g35670D, BnaC05g37640D, BnaC05g39920D, BnaC05g39940D, BNAC05G40820D, BnaC05g42350D, BnaC05g42360D, BnaC05g42650D, BnaC05g42660D, BnaC05g43300D, BnaC05g43310D,
BnaC05g43360D, BnaC05g43460D, BnaC05g43850D, BnaC05g44400D, BnaC05g44450D, BnaC05g45670D, BnaC05g45680D, BnaC05g45860D, BnaC05g47210D, BnaC05g48280D, BnaC05g49020D, BnaC05g49030D, BnaC05g51930D, BnaC06g01650D, BnaC06g01830D, BnaC06g02480D, BnaC06g02570D, BnaC06g03480D, BnaC06g03650D, BnaC06g04920D, BNAC06G06560D, BnaC06g08030D, BnaC06g08700D, BnaC06g09290D, BnaC06g10300D,
BnaC06g11150D, BnaC06g11880D, BnaC06g12710D, BnaC06g14230D, BnaC06g15530D, BnaC06g16070D, BnaC06g17240D, BnaC06g17800D, BNAC06G18900D, BnaC06g18910D, BnaC06g19410D, BnaC06g19420D, BnaC06g19700D, BnaC06g20320D, BnaC06g21290D, BnaC06g21300D, BnaC06g24710D, BnaC06g25500D, BnaC06g26350D, BnaC06g26800D, BnaC06g27360D, BnaC06g28300D, BnaC06g29480D, BnaC06g29780D, BnaC06g29790D,
BnaC06g29980D, BnaC06g31050D, BnaC06g31060D, BnaC06g31170D, BnaC06g32420D, BnaC06g33890D, BnaC06g34750D, BnaC06g35710D, BnaC06g36330D, BnaC06g39010D, BnaC06g39750D, BnaC06g40150D, BnaC06g40410D, BnaC06g40420D, BnaC06g42370D, BnaC06g42550D, BnaC07g01450D, BnaC07g02730D, BnaC07g02740D, BnaC07g03140D, BnaC07g03150D, BnaC07g03610D, BnaC07g05700D, BnaC07g06700D, BnaC07g07620D,
BnaC07g08640D, BnaC07g11450D, BnaC07g13720D, BnaC07g13890D, BnaC07g15130D, BnaC07g15460D, BnaC07g16060D, BnaC07g16790D, BnaC07g18140D, BnaC07g18970D, BnaC07g20170D, BnaC07g20180D, BnaC07g22030D, BnaC07g22050D, BnaC07g22060D, BnaC07g26180D, BnaC07g26200D, BnaC07g27850D, BnaC07g27860D, BnaC07g29080D, BnaC07g30730D, BnaC07g31690D, BnaC07g31840D, BnaC07g32770D, BnaC07g34710D,
BnaC07g34720D, BnaC07g36450D, BnaC07g39400D, BnaC07g40180D, BnaC07g44630D, BnaC07g44660D, BnaC07g45040D, BnaC07g45190D, BnaC07g46200D, BnaC07g46690D, BnaC07g47710D, BnaC07g48790D, BnaC07g49780D, BnaC07g50980D, BnaC08g00520D, BnaC08g01170D, BnaC08g01940D, BnaC08g06700D, BnaC08g07950D, BnaC08g08840D, BnaC08g12820D, BnaC08g17860D, BnaC08g18230D, BnaC08g19110D, BnaC08g19590D,
BnaC08g20790D, BnaC08g21480D, BnaC08g24710D, BnaC08g24870D, BnaC08g25410D, BnaC08g26510D, BnaC08g26670D, BnaC08g27460D, BnaC08g28310D, BnaC08g28560D, BnaC08g28670D, BnaC08g29850D, BnaC08g31040D, BnaC08g31350D, BnaC08g31570D, BnaC08g31590D, BnaC08g33340D, BnaC08g35140D, BnaC08g36890D, BnaC08g36900D, BnaC08g37490D, BnaC08g38480D, BnaC08g38900D, BnaC08g39300D, BnaC08g39670D,
BNAC08G40100D, BnaC08g40110D, BnaC08g41610D, BnaC08g42320D, BnaC08g44720D, BnaC08g44740D, BnaC08g46060D, BnaC08g46920D, BnaC08g49370D, BnaC09g00300D, BnaC09g00800D, BnaC09g01430D, BnaC09g04010D, BnaC09g06310D, BnaC09g06580D, BnaC09g07870D, BnaC09g09880D, BnaC09g10420D, BnaC09g12360D, BnaC09g13490D, BnaC09g18790D, BnaC09g19540D, BnaC09g20360D, BnaC09g21550D, BnaC09g22550D,
BnaC09g24510D, BnaC09g27710D, BnaC09g29790D, BnaC09g30250D, BnaC09g33220D, BnaC09g33230D, BnaC09g33640D, BnaC09g34760D, BnaC09g36620D, BnaC09g37230D, BnaC09g37740D, BnaC09g38140D, BnaC09g38350D, BnaC09g38770D, BnaC09g39670D, BnaC09g40670D, BnaC09g43310D, BnaC09g43720D, BNAC09G43730D, BnaC09g45090D, BnaC09g45340D, BnaC09g45790D, BnaC09g46090D, BnaC09g46520D, BnaC09g47790D,
BnaC09g47820D, BnaC09g47830D, BnaC09g49010D, BnaC09g49680D, BnaC09g49790D, BnaC09g49800D, BnaC09g49810D, BnaC09g50650D, BNAC09G50690D, BnaC09g51310D, BnaC09g52040D, BnaC09g52050D, BnaC09g52430D, BnaC09g52980D, BnaCnng00010D, BnaCnng00660D, BnaCnng01040D, BNACNNG01430D, BnaCnng01970D, BnaCnng02130D, BnaCnng02920D, BnaCnng03200D, BnaCnng03210D, BnaCnng03220D, BnaCnng03230D,
BnaCnng03610D, BnaCnng04930D, BnaCnng05520D, BnaCnng05530D, BnaCnng05930D, BnaCnng05940D, BnaCnng07660D, BnaCnng08120D, BnaCnng09560D, BnaCnng10040D, BnaCnng10610D, BnaCnng10890D, BnaCnng11920D, BnaCnng12060D, BnaCnng13390D, BnaCnng16180D, BnaCnng17150D, BnaCnng18380D, BnaCnng18390D, BnaCnng19770D, BnaCnng21580D, BnaCnng24900D, BnaCnng31270D, BnaCnng31280D, BnaCnng31980D,
BNACNNG33190D, BnaCnng35050D, BnaCnng35860D, BnaCnng35870D, BnaCnng36360D, BnaCnng39660D, BnaCnng39810D, BnaCnng39990D, BnaCnng40350D, BnaCnng40770D, BnaCnng41510D, BNACNNG41560D, BnaCnng42440D, BNACNNG43270D, BnaCnng44970D, BnaCnng45320D, BnaCnng46450D, BnaCnng49560D, BnaCnng52150D, BnaCnng52650D, BnaCnng54190D, BnaCnng55240D, BnaCnng56800D, BnaCnng58320D, BnaCnng59380D,
BnaCnng59700D, BnaCnng60350D, BnaCnng60460D, BnaCnng61520D, BnaCnng64530D, BnaCnng65460D, BnaCnng66190D, BnaCnng66250D, BnaCnng66390D, BnaCnng69370D, BnaCnng70000D, BnaCnng70760D, BnaCnng71630D, BnaCnng75930D, BnaCnng75980D, BnaCnng76110D, BnaCnng77060D, BnaCnng77620D, BnaCnng77630D, BnaUnng03160D, BnaUnng04450D

Regulon: BnaC03g39000D targets
